MapMan bin: Coenzyme metabolism > FMN/FAD biosynthesis > ribitol kinase
Species: Trochodendron aralioides
Database: MapMan bin assignment (PLAZA 5.0)
Identifier: 7.10.1
Parent bin: Coenzyme metabolism > FMN/FAD biosynthesis

Genes assigned to this bin (1):
- TAR383G0632
